Regulon: MDP0000251967 targets
Species: Malus domestica
Database: PlantRegMap
Method: promoter scan with the factor's binding motif, no further support

Genes with the motif in their promoter (511):
MDP0000024850, MDP0000024936, MDP0000071543, MDP0000118780, MDP0000118949, MDP0000121480, MDP0000121984, MDP0000122441, MDP0000122554, MDP0000123251, MDP0000124203, MDP0000124428, MDP0000124502, MDP0000124691, MDP0000124781, MDP0000125070, MDP0000125254, MDP0000125748, MDP0000126821, MDP0000127503, MDP0000128123, MDP0000128648, MDP0000128979, MDP0000129435, MDP0000129937,
MDP0000129940, MDP0000130884, MDP0000131213, MDP0000134091, MDP0000135303, MDP0000137567, MDP0000138102, MDP0000139248, MDP0000139359, MDP0000139833, MDP0000140621, MDP0000141470, MDP0000143020, MDP0000144198, MDP0000144281, MDP0000144735, MDP0000145104, MDP0000146221, MDP0000146914, MDP0000147571, MDP0000148746, MDP0000149050, MDP0000149711, MDP0000150033, MDP0000150227,
MDP0000150823, MDP0000150952, MDP0000151400, MDP0000151767, MDP0000153201, MDP0000153290, MDP0000154855, MDP0000154962, MDP0000155718, MDP0000155723, MDP0000156219, MDP0000156226, MDP0000156392, MDP0000157027, MDP0000157401, MDP0000157721, MDP0000158387, MDP0000158413, MDP0000158524, MDP0000159111, MDP0000159462, MDP0000160102, MDP0000160107, MDP0000160150, MDP0000160232,
MDP0000161177, MDP0000161810, MDP0000162905, MDP0000163346, MDP0000164823, MDP0000165196, MDP0000165455, MDP0000165880, MDP0000170804, MDP0000171928, MDP0000173025, MDP0000173807, MDP0000176820, MDP0000176907, MDP0000177132, MDP0000178134, MDP0000178636, MDP0000178717, MDP0000178796, MDP0000179995, MDP0000180195, MDP0000180811, MDP0000180974, MDP0000181224, MDP0000182403,
MDP0000182420, MDP0000182957, MDP0000183868, MDP0000184562, MDP0000184867, MDP0000185269, MDP0000185773, MDP0000186207, MDP0000186685, MDP0000187760, MDP0000187872, MDP0000188178, MDP0000188414, MDP0000188627, MDP0000190030, MDP0000190637, MDP0000190968, MDP0000191171, MDP0000191266, MDP0000191851, MDP0000192653, MDP0000194105, MDP0000194613, MDP0000195013, MDP0000195035,
MDP0000196040, MDP0000196402, MDP0000196406, MDP0000196645, MDP0000197454, MDP0000198363, MDP0000198493, MDP0000199152, MDP0000199370, MDP0000199780, MDP0000200243, MDP0000200685, MDP0000201215, MDP0000201371, MDP0000202157, MDP0000203241, MDP0000203391, MDP0000203790, MDP0000203930, MDP0000204323, MDP0000204731, MDP0000205786, MDP0000206127, MDP0000206290, MDP0000210323,
MDP0000211560, MDP0000211727, MDP0000213265, MDP0000213477, MDP0000214532, MDP0000216638, MDP0000216692, MDP0000217006, MDP0000217219, MDP0000218012, MDP0000218073, MDP0000220131, MDP0000220273, MDP0000220880, MDP0000221463, MDP0000221479, MDP0000225255, MDP0000225343, MDP0000225491, MDP0000225663, MDP0000227260, MDP0000227454, MDP0000228139, MDP0000228706, MDP0000229527,
MDP0000229855, MDP0000230534, MDP0000231698, MDP0000233842, MDP0000234031, MDP0000234163, MDP0000235175, MDP0000236354, MDP0000236942, MDP0000239170, MDP0000240286, MDP0000240376, MDP0000241763, MDP0000242150, MDP0000242287, MDP0000242622, MDP0000242903, MDP0000243475, MDP0000244087, MDP0000245252, MDP0000245405, MDP0000246608, MDP0000248721, MDP0000249080, MDP0000249772,
MDP0000250526, MDP0000251923, MDP0000252237, MDP0000252784, MDP0000253150, MDP0000254473, MDP0000254589, MDP0000254958, MDP0000255157, MDP0000255857, MDP0000255966, MDP0000256500, MDP0000256587, MDP0000256624, MDP0000256738, MDP0000257091, MDP0000257668, MDP0000257775, MDP0000258984, MDP0000259073, MDP0000259112, MDP0000259231, MDP0000259702, MDP0000263165, MDP0000264041,
MDP0000264329, MDP0000264369, MDP0000264521, MDP0000264631, MDP0000264884, MDP0000265047, MDP0000265101, MDP0000265233, MDP0000266049, MDP0000267140, MDP0000267201, MDP0000267651, MDP0000268175, MDP0000269737, MDP0000269911, MDP0000270025, MDP0000270734, MDP0000273150, MDP0000273320, MDP0000273964, MDP0000274149, MDP0000274720, MDP0000275837, MDP0000275919, MDP0000276134,
MDP0000276235, MDP0000276447, MDP0000276541, MDP0000277235, MDP0000278218, MDP0000278697, MDP0000278941, MDP0000279991, MDP0000280291, MDP0000281064, MDP0000281296, MDP0000282166, MDP0000282177, MDP0000282191, MDP0000282755, MDP0000283179, MDP0000284063, MDP0000285793, MDP0000286608, MDP0000287839, MDP0000288057, MDP0000290295, MDP0000290998, MDP0000291244, MDP0000291398,
MDP0000293003, MDP0000293051, MDP0000293128, MDP0000293785, MDP0000294381, MDP0000295077, MDP0000295090, MDP0000295182, MDP0000297044, MDP0000297798, MDP0000299519, MDP0000299669, MDP0000299992, MDP0000300100, MDP0000300363, MDP0000300383, MDP0000300556, MDP0000301925, MDP0000302770, MDP0000304141, MDP0000304188, MDP0000304293, MDP0000304355, MDP0000304815, MDP0000305204,
MDP0000305420, MDP0000305478, MDP0000305793, MDP0000306385, MDP0000306453, MDP0000306963, MDP0000309425, MDP0000309644, MDP0000309677, MDP0000311415, MDP0000311570, MDP0000311594, MDP0000311798, MDP0000311951, MDP0000313533, MDP0000314303, MDP0000314547, MDP0000314685, MDP0000316151, MDP0000316217, MDP0000316606, MDP0000317079, MDP0000317152, MDP0000317993, MDP0000319381,
MDP0000319874, MDP0000320719, MDP0000320908, MDP0000321189, MDP0000322264, MDP0000322550, MDP0000333313, MDP0000333494, MDP0000334454, MDP0000335132, MDP0000337705, MDP0000341438, MDP0000342841, MDP0000343762, MDP0000345070, MDP0000346626, MDP0000352750, MDP0000353873, MDP0000354199, MDP0000354392, MDP0000358823, MDP0000359079, MDP0000359713, MDP0000359772, MDP0000359926,
MDP0000360251, MDP0000360720, MDP0000360930, MDP0000362015, MDP0000368167, MDP0000369182, MDP0000369997, MDP0000374719, MDP0000376200, MDP0000379414, MDP0000379735, MDP0000382436, MDP0000383866, MDP0000386073, MDP0000408305, MDP0000408851, MDP0000411919, MDP0000413387, MDP0000417927, MDP0000417929, MDP0000420172, MDP0000422473, MDP0000422742, MDP0000426083, MDP0000428358,
MDP0000439094, MDP0000440654, MDP0000441918, MDP0000457278, MDP0000470590, MDP0000473309, MDP0000474919, MDP0000475069, MDP0000476095, MDP0000481655, MDP0000489056, MDP0000494976, MDP0000497001, MDP0000502378, MDP0000503736, MDP0000504079, MDP0000506127, MDP0000507811, MDP0000513621, MDP0000516205, MDP0000517934, MDP0000529420, MDP0000537020, MDP0000537488, MDP0000538042,
MDP0000554525, MDP0000564576, MDP0000565847, MDP0000571356, MDP0000572169, MDP0000580574, MDP0000580972, MDP0000589518, MDP0000590954, MDP0000592069, MDP0000595027, MDP0000598745, MDP0000601491, MDP0000601974, MDP0000602147, MDP0000603942, MDP0000609991, MDP0000617459, MDP0000619236, MDP0000623269, MDP0000628465, MDP0000633090, MDP0000634516, MDP0000635564, MDP0000636927,
MDP0000639576, MDP0000639777, MDP0000643284, MDP0000648216, MDP0000649269, MDP0000654314, MDP0000656152, MDP0000656154, MDP0000656568, MDP0000658102, MDP0000658191, MDP0000673407, MDP0000676293, MDP0000677411, MDP0000699055, MDP0000707372, MDP0000707429, MDP0000707978, MDP0000709051, MDP0000715898, MDP0000716259, MDP0000718378, MDP0000723184, MDP0000725398, MDP0000728845,
MDP0000736162, MDP0000738991, MDP0000749280, MDP0000749281, MDP0000750157, MDP0000758319, MDP0000759227, MDP0000762760, MDP0000765050, MDP0000765902, MDP0000771587, MDP0000774329, MDP0000778575, MDP0000794656, MDP0000798071, MDP0000798440, MDP0000798474, MDP0000808664, MDP0000811478, MDP0000812430, MDP0000814056, MDP0000815207, MDP0000816562, MDP0000816846, MDP0000817103,
MDP0000819586, MDP0000821124, MDP0000822744, MDP0000827741, MDP0000832105, MDP0000834242, MDP0000839311, MDP0000841111, MDP0000847023, MDP0000847719, MDP0000848538, MDP0000853274, MDP0000857600, MDP0000861320, MDP0000871825, MDP0000874828, MDP0000875642, MDP0000880247, MDP0000880406, MDP0000887328, MDP0000896242, MDP0000906779, MDP0000911955, MDP0000915989, MDP0000916843,
MDP0000921751, MDP0000921864, MDP0000929144, MDP0000931266, MDP0000933301, MDP0000937158, MDP0000939677, MDP0000940835, MDP0000940855, MDP0000946475, MDP0000949486
